Gut microbiome atlas model msp_1036: genome-scale metabolic model of unclassified Dialister (metagenomic species pangenome msp_1036)
An automatically built model of a metagenomic species pangenome from the Human Gut Microbiome Atlas. It has no gene rules.

The model has 1582 reactions, 1559 metabolites and 0 genes. Metabolites by compartment: cytosol 1422, boundary 136, extracellularC 1.
The model file names no subsystems; reactions are grouped by the subsystem or pathway that their identifiers have in BiGG, VMH, KEGG or MetaCyc, so a group may be only a fragment of its pathway.

Subsystems (reactions, genes):
- Reactions with no subsystem: 429, 0
- Transport: 147, 0
- Exchange and demand reactions: 127, 0
- Purine metabolism: 67, 0
- Pyrimidine metabolism: 50, 0
- Porphyrin and chlorophyll metabolism: 48, 0
- Fatty acid biosynthesis: 34, 0
- Cysteine and methionine metabolism: 32, 0
- Glycine, serine and threonine metabolism: 23, 0
- Phenylalanine, tyrosine and tryptophan biosynthesis: 19, 0
- Arginine and proline metabolism: 18, 0
- Tyrosine metabolism: 18, 0
- Glycolysis / Gluconeogenesis: 17, 0
- Galactose metabolism: 17, 0
- One carbon pool by folate: 17, 0
- Aminoacyl-tRNA biosynthesis: 17, 0
- Alanine, aspartate and glutamate metabolism: 16, 0
- Folate biosynthesis: 16, 0
- Terpenoid backbone biosynthesis: 16, 0
- Nicotinate and nicotinamide metabolism: 15, 0
- Pentose phosphate pathway: 15, 0
- Lipopolysaccharide biosynthesis: 15, 0
- Pyruvate metabolism: 13, 0
- Lysine biosynthesis: 13, 0
- Glycerolipid metabolism: 13, 0
- Pantothenate and CoA biosynthesis: 12, 0
- Valine, leucine and isoleucine biosynthesis: 12, 0
- Amino sugar and nucleotide sugar metabolism: 11, 0
- Glyoxylate and dicarboxylate metabolism: 11, 0
- Thiamine metabolism: 11, 0
- Ubiquinone and other terpenoid-quinone biosynthesis: 11, 0
- Histidine metabolism: 11, 0
- Riboflavin metabolism: 10, 0
- Fatty Acid Degradation: 10, 0
- Butanoate metabolism: 10, 0
- Chloroalkane and chloroalkene degradation: 10, 0
- Drug metabolism - other enzymes: 10, 0
- Phenylalanine metabolism: 8, 0
- Primary bile acid biosynthesis: 8, 0
- Peptidoglycan biosynthesis: 8, 0
- Starch and sucrose metabolism: 7, 0
- Glutathione metabolism: 7, 0
- Propanoate metabolism: 7, 0
- Nitrogen metabolism: 6, 0
- Citrate cycle (TCA cycle): 6, 0
- Glycerophospholipid metabolism: 6, 0
- Valine, leucine and isoleucine degradation: 6, 0
- Biotin metabolism: 6, 0
- Steroid hormone biosynthesis: 6, 0
- Arachidonic acid metabolism: 6, 0
- Vitamin B6 metabolism: 5, 0
- Pentose and glucuronate interconversions: 5, 0
- beta-Alanine metabolism: 5, 0
- Cyanoamino acid metabolism: 5, 0
- Benzoate degradation: 5, 0
- Fructose and mannose metabolism: 5, 0
- Selenocompound metabolism: 5, 0
- Chlorocyclohexane and chlorobenzene degradation: 5, 0
- Carbon fixation in photosynthetic organisms: 4, 0
- D-Glutamine and D-glutamate metabolism: 4, 0
- D-Alanine metabolism: 4, 0
- Methane metabolism: 4, 0
- Tryptophan metabolism: 4, 0
- Taurine and hypotaurine metabolism: 3, 0
- Sulfur metabolism: 3, 0
- Streptomycin biosynthesis: 3, 0
- Ascorbate and aldarate metabolism: 3, 0
- Lysine degradation: 3, 0
- D-Arginine and D-ornithine metabolism: 3, 0
- Nitrotoluene degradation: 3, 0
- Drug metabolism - cytochrome P450: 3, 0
- Synthesis and degradation of ketone bodies: 2, 0
- Inositol phosphate metabolism: 2, 0
- L-idonate degradation: 2, 0
- Steroid biosynthesis: 2, 0
- Ether lipid metabolism: 2, 0
- Phenylpropanoid biosynthesis: 2, 0
- Aminobenzoate degradation: 2, 0
- Styrene degradation: 2, 0
- Atrazine degradation: 2, 0
- Butirosin and neomycin biosynthesis: 2, 0
- Naphthalene degradation: 2, 0
- adenosylcobalamin biosynthesis II (aerobic): 2, 0
- tetrahydropteridine recycling: 2, 0
- Lipoic acid metabolism: 2, 0
- (aminomethyl)phosphonate degradation: 1, 0
- pyruvate fermentation to acetate and lactate I: 1, 0
- superoxide radicals degradation: 1, 0
- glucose and glucose-1-phosphate degradation: 1, 0
- superpathway of chorismate metabolism: 1, 0
- S-methyl-5-thio-alpha-D-ribose 1-phosphate degradation II: 1, 0
- guaiacol biosynthesis: 1, 0
- Fatty acid elongation: 1, 0
- superpathway of (Kdo)2-lipid A biosynthesis: 1, 0
- sedoheptulose bisphosphate bypass: 1, 0
- L-lysine biosynthesis I: 1, 0
- C5-Branched dibasic acid metabolism: 1, 0
- phenylmercury acetate degradation: 1, 0
- methylglyoxal degradation VI: 1, 0
- superpathway of seleno-compound metabolism: 1, 0
- poly(ribitol phosphate) wall teichoic acid biosynthesis I (B. subtilis): 1, 0
- acetyl-CoA fermentation to butanoate II: 1, 0
- Caprolactam degradation: 1, 0
- Xylene degradation: 1, 0
- Limonene and pinene degradation: 1, 0
- Biosynthesis of ansamycins: 1, 0
- Metabolism of xenobiotics by cytochrome P450: 1, 0
- long-chain fatty acid activation: 1, 0
- N-Glycan biosynthesis: 1, 0
- S-adenosyl-L-methionine cycle I: 1, 0
- Glycosphingolipid biosynthesis - ganglio series: 1, 0
- Penicillin and cephalosporin biosynthesis: 1, 0
- UREA CYCLE: 1, 0
- vancomycin resistance I: 1, 0
- Biosynthesis of unsaturated fatty acids: 1, 0
- enterobacterial common antigen biosynthesis: 1, 0
- superpathway of cytosolic glycolysis (plants), pyruvate dehydrogenase and TCA cycle: 1, 0
- superpathway of fatty acid biosynthesis II (plant): 1, 0
- superpathway of branched chain amino acid biosynthesis: 1, 0
- spermine and spermidine degradation I: 1, 0
- superpathway of phospholipid biosynthesis I (bacteria): 1, 0
- Sphingolipid metabolism: 1, 0
- Phosphonate and phosphinate metabolism: 1, 0
- sulfide oxidation III (persulfide dioxygenase): 1, 0
- ketogluconate metabolism: 1, 0
- ATP biosynthesis: 1, 0
- L-leucine degradation I: 1, 0

Biomass reaction Biomass_Bacteria: 54.613 H2O + 59.98 ATP + 0.001787 NAD + 4.5e-05 NADH + 0.000335 NADPH + 0.000112 NADP + 0.000168 CoA + 0.01128 NH3 + 0.000223 FAD + 0.000223 Pyridoxal phosphate + 0.000223 S-Adenosyl-L-methionine + 0.000279 Acetyl-CoA + 0.2557 L-Glutamate + 0.000223 Heme + 0.003008 Mn2+ + 0.5953 Glycine + 0.003008 Zn2+ + 0.4991 L-Alanine + 0.2091 GTP + 0.3334 L-Lysine + 0.2342 L-Aspartate + 0.000223 GSH + 0.00376 Sulfate + 0.2874 L-Arginine + 0.1298 CTP + 0.2557 L-Glutamine + 0.2097 L-Serine + 0.000223 TPP + 0.003008 Cu2+ + 0.1493 L-Methionine + 0.1401 UTP + 0.004512 Ca2+ + 0.05523 L-Tryptophan + 0.18 L-Phenylalanine + 0.134 L-Tyrosine + 3.1e-05 Malonyl-CoA + 9.8e-05 Succinyl-CoA + 0.08899 L-Cysteine + 0.000223 Tetrahydrofolate + 0.004512 Cl- + 0.4378 L-Leucine + 0.02481 dATP + 0.03327 Putrescine + 0.0921 L-Histidine + 0.000223 5-10-Methylenetetrahydrofolate + 0.2148 L-Proline + 0.2342 L-Asparagine + 0.003008 Co2+ + 0.4119 L-Valine + 0.2465 L-Threonine + 0.000223 10-Formyltetrahydrofolate + 0.000223 Chorismate + 0.000223 Riboflavin + 0.02561 dGTP + 0.007519 Mg + 0.006744 Spermidine + 0.2823 L-Isoleucine + 0.000223 5-Methyltetrahydrofolate + 0.02561 dCTP + 0.02481 TTP + 0.000223 Siroheme + 5.5e-05 Bactoprenyl diphosphate + 0.006767 Fe2+ + 0.006767 fe3 + 0.001345 two linked disacharide tripeptide murein units (uncrosslinked, middle of chain) + 0.000605 two disacharide linked murein units, tripeptide crosslinked tetrapeptide (A2pm->D-ala) (middle of chain) + 0.005381 two linked disacharide tetrapeptide murein units (uncrosslinked, middle of chain) + 0.005448 two disacharide linked murein units, tetrapeptide corsslinked tetrapeptide (A2pm->D-ala) (middle of chain) + 0.000673 three disacharide linked murein units (tetrapeptide crosslinked tetrapeptide (A2pm->D-ala) & tetrapeptide corsslinked tetrapeptide (A2pm->D-ala)) (middle of chain) => 59.81 ADP + 58.8062 Phosphate + 0.7498 PPi + 59.81 H+ + Biomass